Caffeine metabolism - Aotus nancymaae (Ma's night monkey)
KEGG pathway anan00232
Organism: Aotus nancymaae (Ma's night monkey) (Eukaryotes > Animals > Mammals > Primates)
Derived from the reference map by orthology, which does not show that the pathway is active here.
Class: Metabolism > Biosynthesis of other secondary metabolites

## Reactions
  1-Methylxanthine => 1-Methyluric acid. 1-Methylxanthine + H2O + Oxygen <=> 1-Methyluric acid + Hydrogen peroxide (R07942, EC 1.17.3.2). Catalysed by xanthine dehydrogenase/oxidase: XDH (105733085).
  1,3,7-Trimethyluric acid => 3,6,8-Trimethylallantoin. 1,3,7-Trimethyluric acid + Oxygen + 2 H2O <=> 3,6,8-Trimethylallantoin + CO2 + Hydrogen peroxide (R07981, EC 1.7.3.3). Catalysed by urate oxidase: 105710282.
  1,7-Dimethylxanthine <=> 5-Acetylamino-6-formylamino-3-methyluracil (R07940, EC 2.3.1.5). Catalysed by arylamine N-acetyltransferase: NAT1 (105705356).
  1,7-Dimethylxanthine => 1,7-Dimethyluric acid. 1,7-Dimethylxanthine + Oxygen + H2O <=> 1,7-Dimethyluric acid + Hydrogen peroxide (R07977, EC 1.17.3.2). Catalysed by xanthine dehydrogenase/oxidase: XDH.
  Theobromine => 3,7-Dimethyluric acid. Theobromine + H2O + Oxygen <=> 3,7-Dimethyluric acid + Hydrogen peroxide (R07978, EC 1.17.3.2). Catalysed by xanthine dehydrogenase/oxidase: XDH.
  7-Methylxanthine => 7-Methyluric acid. 7-Methylxanthine + Oxygen + H2O <=> 7-Methyluric acid + Hydrogen peroxide (R07979, EC 1.17.3.2). Catalysed by xanthine dehydrogenase/oxidase: XDH.
